Carbohydrate metabolism > starch metabolism > degradation > hydrolysis and phosphorolysis > amylase activities > alpha amylase
Anthoceros agrestis, MapMan bin assignment (PLAZA 5.0)

Identifier: 3.2.3.3.1.1
Parent bin: Carbohydrate metabolism > starch metabolism > degradation > hydrolysis and phosphorolysis > amylase activities

Genes assigned to this bin (6):
- AagrBONN_evm.TU.Sc2ySwM_344.408
- AagrBONN_evm.TU.Sc2ySwM_228.1041
- AagrBONN_evm.TU.Sc2ySwM_362.1200
- AagrBONN_evm.TU.Sc2ySwM_228.1638
- AagrBONN_evm.TU.Sc2ySwM_362.1621
- AagrBONN_evm.TU.Sc2ySwM_117.70
